Cell wall organisation > pectin > xylogalacturonan > biosynthesis
Utricularia gibba, MapMan bin assignment (PLAZA 5.0)

Identifier: 21.3.4.1
Parent bin: Cell wall organisation > pectin > xylogalacturonan
Child terms with annotated genes: Cell wall organisation > pectin > xylogalacturonan > biosynthesis > xylogalacturonan xylosyltransferase (3)

Cell wall organisation > pectin > xylogalacturonan > biosynthesis > xylogalacturonan xylosyltransferase (3):
unitig_27.g25391, unitig_32.g11514, unitig_37.g12931
